Ephb1
Organism: Mus musculus (translated from human by orthology)
Modification: phosphorylation
Protein name: Ephrin type-B receptor 1

Substrates and sites (the sources may list a subunit or partner of the modifying enzyme):
- Caskin1: Tyr296 [PhosphoSite, REACH, RLIMS-P, SIGNOR, Sparser; PMID 23181695]; Tyr336 [RLIMS-P, SIGNOR; PMID 23181695]
- Ephb1: Tyr594 [HPRD, KEA, PhosphoSite, RLIMS-P, SIGNOR, phosphoELM; PMID 10669731, 17389395, 9430661, 12223469, 23181695]; Tyr928 [HPRD, KEA, PhosphoSite, SIGNOR; PMID 8798570, 12223469, 7731717]
- Gjb1: Tyr243 [PhosphoSite]
- L1cam: Tyr1232 [PhosphoSite]
- Pxn: Tyr31 [KEA, REACH, Sparser; PMID 10823820, 11774284, 12408869, 15107421, 15572663, 15817476, 16254239, 7537852]; Tyr118 [KEA, REACH, Sparser; PMID 11774284, 15107421, 15572663, 15592455, 15817476, 16094384, 16254239, 7537852, 7615549]
- Stat3: Tyr705 [PhosphoSite]